Organism: Niabella ginsenosidivorans. Proteins placed by automatic annotation (unreviewed entries).

Sub-pathway: 7,8-dihydroneopterin triphosphate from GTP
Step 1 of 1: GTP cyclohydrolase I (EC 3.5.4.16). Genes: folE (A8C56_01790, A0A1A9HXS0)
  GTP + H2O = 7,8-dihydroneopterin 3'-triphosphate + formate + H(+) [RHEA:17473]

Pathway: 7,8-dihydroneopterin triphosphate biosynthesis (cofactor biosynthesis) in Niabella ginsenosidivorans.
